Organism: Oryza longistaminata
Source: PlantRegMap
Method: promoter scan with the factor's binding motif, no further support

Genes with the motif in their promoter (312):
KN545949.1_FG001 KN538862.1_FG042 KN540335.1_FG002 KN538916.1_FG003 KN539171.1_FG012 KN538881.1_FG029 AMDW01020100.1_FG001 KN539566.1_FG004 KN539356.1_FG004 KN538844.1_FG020 KN541150.1_FG003 KN538909.1_FG017 KN540334.1_FG002 KN539535.1_FG009 KN539103.1_FG012 KN539086.1_FG013 KN540099.1_FG002 AMDW01032067.1_FG001 KN541477.1_FG001 KN539796.1_FG009 KN542018.1_FG001 KN541530.1_FG001 KN539482.1_FG003 KN540340.1_FG005 KN538938.1_FG021
KN541808.1_FG003 KN540497.1_FG008 KN539290.1_FG010 KN541549.1_FG004 KN538684.1_FG008 KN540213.1_FG005 KN540891.1_FG001 KN538861.1_FG004 KN540146.1_FG007 KN538968.1_FG002 KN539490.1_FG008 KN539927.1_FG007 KN540029.1_FG003 KN541715.1_FG002 KN539681.1_FG008 KN539080.1_FG016 KN540007.1_FG004 KN540062.1_FG004 KN542476.1_FG001 KN538706.1_FG002 KN539036.1_FG004 KN542775.1_FG001 KN540652.1_FG002 KN539675.1_FG002 KN540149.1_FG003
KN539994.1_FG002 KN539195.1_FG015 AMDW01031455.1_FG001 KN539290.1_FG008 KN541550.1_FG002 AMDW01037331.1_FG001 KN539586.1_FG009 KN539677.1_FG014 KN538719.1_FG047 KN539768.1_FG001 KN538869.1_FG046 KN538898.1_FG021 KN538687.1_FG011 KN539181.1_FG013 KN540835.1_FG001 KN538919.1_FG013 KN540576.1_FG005 KN539547.1_FG009 KN541871.1_FG001 KN541230.1_FG002 KN540576.1_FG006 KN539400.1_FG017 KN539075.1_FG011 KN540811.1_FG001 KN540228.1_FG002
AMDW01027177.1_FG001 KN541469.1_FG002 KN540628.1_FG004 KN539879.1_FG007 KN539095.1_FG005 KN539241.1_FG005 KN538978.1_FG010 KN539307.1_FG005 KN538686.1_FG170 KN540401.1_FG001 KN542036.1_FG002 KN541210.1_FG004 KN539384.1_FG004 KN539516.1_FG004 KN538708.1_FG005 KN540428.1_FG001 AMDW01019011.1_FG001 KN539160.1_FG002 KN545661.1_FG001 KN539015.1_FG016 AMDW01039686.1_FG001 KN539876.1_FG003 KN538819.1_FG054 KN539919.1_FG004 KN540867.1_FG002
AMDW01038491.1_FG001 KN541424.1_FG001 KN540508.1_FG001 KN538831.1_FG006 AMDW01033722.1_FG001 KN539664.1_FG005 KN538790.1_FG008 KN541210.1_FG002 AMDW01025962.1_FG001 KN539003.1_FG004 KN543762.1_FG001 KN540233.1_FG008 KN539240.1_FG007 KN538882.1_FG005 KN539141.1_FG004 KN540062.1_FG005 KN538737.1_FG001 KN538690.1_FG091 KN543805.1_FG001 KN538732.1_FG033 AMDW01073829.1_FG001 KN538839.1_FG019 KN538833.1_FG064 KN539685.1_FG004 KN539847.1_FG003
KN538928.1_FG024 KN538946.1_FG004 KN540398.1_FG003 KN539188.1_FG010 KN539957.1_FG007 KN538943.1_FG014 KN539996.1_FG007 KN546781.1_FG001 KN538998.1_FG002 KN538725.1_FG009 KN539060.1_FG011 KN539328.1_FG005 KN541585.1_FG002 KN538757.1_FG001 KN538766.1_FG043 KN539677.1_FG001 KN539899.1_FG005 KN544973.1_FG001 KN538736.1_FG060 KN538832.1_FG009 KN540222.1_FG006 KN540582.1_FG002 KN539667.1_FG009 KN539704.1_FG007 KN538872.1_FG012
KN540268.1_FG002 KN539881.1_FG004 KN540072.1_FG004 KN538695.1_FG064 KN541294.1_FG002 KN539073.1_FG001 KN540661.1_FG005 KN540357.1_FG004 KN540298.1_FG007 KN539022.1_FG019 KN544183.1_FG001 KN538872.1_FG044 KN539906.1_FG007 KN538702.1_FG018 KN540046.1_FG001 KN538798.1_FG017 KN540560.1_FG002 KN539489.1_FG005 AMDW01027081.1_FG001 KN538807.1_FG049 KN539972.1_FG003 KN542722.1_FG001 KN539762.1_FG006 KN542438.1_FG004 KN538853.1_FG004
KN540904.1_FG003 KN538717.1_FG016 KN540236.1_FG002 KN539691.1_FG001 KN539283.1_FG010 KN539545.1_FG011 KN541861.1_FG003 KN541133.1_FG001 KN539737.1_FG013 KN539255.1_FG007 KN538897.1_FG025 KN544141.1_FG001 KN540252.1_FG001 KN539104.1_FG010 KN538826.1_FG017 KN538995.1_FG019 KN538736.1_FG004 KN539163.1_FG007 KN539290.1_FG001 KN538852.1_FG006 KN539995.1_FG003 KN538890.1_FG004 KN540256.1_FG007 KN539677.1_FG005 KN539123.1_FG008
KN538716.1_FG007 KN538819.1_FG056 KN540872.1_FG003 KN539185.1_FG008 AMDW01029199.1_FG001 KN547589.1_FG001 KN542778.1_FG001 KN540031.1_FG001 KN541778.1_FG002 KN539491.1_FG005 KN539038.1_FG007 KN538781.1_FG011 KN539198.1_FG008 KN540069.1_FG002 KN539100.1_FG017 KN540005.1_FG001 KN541890.1_FG001 KN538702.1_FG013 KN539267.1_FG001 KN538819.1_FG046 KN538800.1_FG005 KN539474.1_FG006 KN539266.1_FG004 KN539955.1_FG007 KN539161.1_FG007
KN541737.1_FG003 KN541189.1_FG005 KN542349.1_FG002 KN539707.1_FG008 KN540328.1_FG001 KN545414.1_FG001 KN539546.1_FG009 KN539930.1_FG008 AMDW01040578.1_FG001 KN542639.1_FG001 KN538772.1_FG020 KN538835.1_FG029 KN540163.1_FG002 KN539201.1_FG003 KN540903.1_FG003 KN539515.1_FG011 KN539735.1_FG010 KN539397.1_FG001 KN538901.1_FG027 KN540025.1_FG006 KN539807.1_FG009 AMDW01024450.1_FG001 KN539502.1_FG005 KN539258.1_FG008 KN540597.1_FG003
KN539246.1_FG004 KN543390.1_FG001 KN539918.1_FG005 KN538871.1_FG027 KN538691.1_FG149 KN538750.1_FG007 KN539174.1_FG006 KN539615.1_FG005 KN538713.1_FG012 KN539266.1_FG008 KN539396.1_FG009 KN538887.1_FG004 KN538767.1_FG006 KN540104.1_FG001 KN539155.1_FG009 KN541952.1_FG003 KN540186.1_FG003 KN538873.1_FG009 KN539202.1_FG008 KN543371.1_FG001 KN538805.1_FG011 KN538833.1_FG021 KN539375.1_FG010 KN539356.1_FG002 KN540869.1_FG001
AMDW01026236.1_FG001 KN539587.1_FG006 KN539022.1_FG018 KN538700.1_FG007 KN539426.1_FG005 KN539106.1_FG017 KN541815.1_FG001 KN539892.1_FG002 KN539266.1_FG005 KN539454.1_FG011 KN539992.1_FG003 KN544520.1_FG001 AMDW01085422.1_FG001 KN539304.1_FG002 KN540790.1_FG006 KN538721.1_FG008 KN539645.1_FG004 AMDW01040610.1_FG001 KN539028.1_FG016 KN539051.1_FG003 KN540801.1_FG002 KN539235.1_FG003 KN538919.1_FG005 KN540186.1_FG008 KN538808.1_FG008
KN540144.1_FG003 KN539138.1_FG009 KN540343.1_FG003 KN541710.1_FG001 KN540656.1_FG005 KN538791.1_FG045 KN538919.1_FG016 KN539360.1_FG004 KN539044.1_FG015 KN539034.1_FG019 KN539163.1_FG001 KN539647.1_FG008

Regulon: KN544304.1_FG001 targets
